KDO(2)-lipid A biosynthesis in Aquicella lusitana

Class: Glycolipid biosynthesis. Proteins placed by automatic annotation (unreviewed entries).

Other members. Genes: acpP (C8D86_10617, A0A370GVR1)
